# Redox homeostasis > ascorbate-based redox regulation > ascorbate metabolism > L-galactose biosynthesis pathway > phosphomannomutase (PMM)

Organism: Fragaria vesca
Source: MapMan bin assignment (PLAZA 5.0)

Genes assigned to this bin (1):
- FvH4_7g13630

Identifier: 10.5.6.1.2
Parent bin: Redox homeostasis > ascorbate-based redox regulation > ascorbate metabolism > L-galactose biosynthesis pathway
